Protein lipoylation via endogenous pathway in Mariprofundus ferrinatatus

Class: Protein modification. Proteins placed by automatic annotation (unreviewed entries).

Sub-pathway: protein N(6)-(lipoyl)lysine from octanoyl-[acyl-carrier-protein]
Step 1 of 2: lipoyl(octanoyl) transferase (EC 2.3.1.181). Genes: lipB (Ga0123462_0053, A0A2K8L1H3), lipB (Ga0123462_0671, A0A2K8L6S1)
  octanoyl-[ACP] + L-lysyl-[protein] = N(6)-octanoyl-L-lysyl-[protein] + holo-[ACP] + H(+) [RHEA:17665]
Step 2 of 2: lipoyl synthase (EC 2.8.1.8). Genes: lipA (Ga0123462_2147, A0A2K8L767)
  [[Fe-S] cluster scaffold protein carrying a second [4Fe-4S](2+) cluster] + N(6)-octanoyl-L-lysyl-[protein] + 2 oxidized [2Fe-2S]-[ferredoxin] + 2 S-adenosyl-L-methionine + 4 H(+) = [[Fe-S] cluster scaffold protein] + N(6)-[(R)-dihydrolipoyl]-L-lysyl-[protein] + 4 Fe(3+) + 2 hydrogen sulfide + 2 5'-deoxyadenosine + 2 L-methionine + 2 reduced [2Fe-2S]-[ferredoxin] [RHEA:16585]
